A KEGG organism pathway
Organism: Streptomyces aquilus (Prokaryotes > Bacteria > Actinomycetota > Streptomyces)
The steps and any description are KEGG's general ones. This genome's genes are matched to them by orthology.

[Reactions]
  1-Hydroxymethylnaphthalene => 1-Naphthaldehyde. 1-Hydroxymethylnaphthalene + NAD+ <=> 1-Naphthaldehyde + NADH + H+ (R06917, EC 1.1.1.1). Catalysed by S-(hydroxymethyl)glutathione dehydrogenase / alcohol dehydrogenase: EJC51_11385, EJC51_15330; alcohol dehydrogenase, propanol-preferring: EJC51_03270, EJC51_04690, EJC51_18860.
  (2-Naphthyl)methanol => 2-Naphthaldehyde. (2-Naphthyl)methanol + NAD+ <=> 2-Naphthaldehyde + NADH + H+ (R06927, EC 1.1.1.1). Catalysed by S-(hydroxymethyl)glutathione dehydrogenase / alcohol dehydrogenase: EJC51_11385, EJC51_15330; alcohol dehydrogenase, propanol-preferring: EJC51_03270, EJC51_04690, EJC51_18860.

This pathway is Naphthalene degradation - Streptomyces aquilus.
KEGG pathway saqu00626
Class: Metabolism > Xenobiotics biodegradation and metabolism
